Cell division > plastid division > thylakoid organisation > regulatory protein (EMB1303)
Lotus japonicus, MapMan bin assignment (MapMan store resource 543)

Identifier: 13.5.3.8
Parent bin: Cell division > plastid division > thylakoid organisation

Genes assigned to this bin (3):
- lotjagi5g1v0091800
- lotjagi6g1v0020400
- lotjagi6g1v0140200
